Organism: Perkinsus olseni. Proteins placed by automatic annotation (unreviewed entries).

Sub-pathway: CDP-diacylglycerol from sn-glycerol 3-phosphate
Step 3 of 3: phosphatidate cytidylyltransferase (EC 2.7.7.41). Genes: CDS1_1 (FOZ63_004341, A0A7J6NNV3), CDS1_4 (FOZ63_033738, A0A7J6QV07), CDS1_2 (FOZ63_006137, A0A7J6SAX6), CDS1_3 (FOZ63_031280, A0A7J6TI98)
  a 1,2-diacyl-sn-glycero-3-phosphate + CTP + H(+) = a CDP-1,2-diacyl-sn-glycerol + diphosphate [RHEA:16229]

Not placed at a step:
Other members. Genes: TAMM41_1 (FOZ63_018316, A0A7J6U7N4)

Pathway: CDP-diacylglycerol biosynthesis (phospholipid metabolism) in Perkinsus olseni.
